Purine salvage in Fannyhessea vaginae FDAARGOS 934

Genome GCF_016026575.1 (Actinomycetota); 2 of 5 orthologous groups present.

- Apt, Adenine/guanine phosphoribosyltransferases (COG0503; EC 2.4.2.7): I6G91_RS00030 (WP_010241478.1, 205 aa), I6G91_RS02050 (WP_006302922.1, 177 aa)
  AMP + diphosphate = 5-phospho-alpha-D-ribose 1-diphosphate + adenine
- HptA, Hypoxanthine-guanine phosphoribosyltransferase (COG0634; EC 2.4.2.8): I6G91_RS04035 (WP_006303299.1, 183 aa)
  IMP + diphosphate = hypoxanthine + 5-phospho-alpha-D-ribose 1-diphosphate
Not found in this genome: DeoD (COG0813), XapA (COG0005), Hpt1 (COG2236)
